Organism: Centipeda flueggei ATCC 43531. Proteins placed by automatic annotation (unreviewed entries).

Sub-pathway: sirohydrochlorin from precorrin-2
Step 1 of 1: precorrin-2 dehydrogenase (EC 1.3.1.76). Genes: HMPREF0908_0654 (C4V2B0)
  precorrin-2 + NAD(+) = sirohydrochlorin + NADH + 2 H(+) [RHEA:15613]

Pathway: siroheme biosynthesis (porphyrin-containing compound metabolism) in Centipeda flueggei ATCC 43531.
